Pantothenate/CoA biosynthesis in Gordonia KTR9

Genome GCF_000143885.2 (Actinomycetota); 8 of 13 orthologous groups present.

- PanB, Ketopantoate hydroxymethyltransferase (COG0413; EC 2.1.2.11): KTR9_RS16680 (WP_044508027.1, 281 aa)
- PanD, Aspartate 1-decarboxylase (COG0853; EC 4.1.1.11): KTR9_RS20965 (WP_014928009.1, 146 aa)
- GadA, Aspartate 1-decarboxylase (COG0076; EC 4.1.1.11): KTR9_RS02520 (WP_014925079.1, 474 aa), KTR9_RS03345 (WP_044505771.1, 514 aa)
- PanC, Pantothenate synthetase (pantoate--beta-alanine ligase, AMP-forming) (COG0414; EC 6.3.2.1): KTR9_RS20970 (WP_014928010.1, 315 aa)
- CoaA, Pantothenate kinase (COG1072; EC 2.7.1.33): KTR9_RS09150 (WP_014926161.1, 313 aa)
- CoaBC, Phosphopantothenoylcysteine synthetase (COG0452; EC 4.1.1.36;EC 6.3.2.5): KTR9_RS12515 (WP_044506603.1, 423 aa)
- CoaD, Phosphopantetheine adenylyltransferase (COG0669; EC 2.7.7.3): KTR9_RS11105 (WP_014926444.1, 162 aa)
- CoaE, Dephospho-CoA kinase (COG0237; EC 2.7.1.24): KTR9_RS14970 (WP_014927061.1, 298 aa)
Not found in this genome: PanE (COG1893), aPPS (COG1701), PanK (COG5146), PoK (COG1829), CAB4 (COG1019)
